Organism: Parazoarcus communis TSPY31, genome GCF_003111645.1 (Betaproteobacteria); 1 of 7 orthologous groups of one pathway present.

- DotG, Type IVB secretion/DNA transfer system protein DotG/IcmE, contains pentapeptide repeats (COG1357): CEW83_RS15265 (WP_234418851.1, 234 aa)
Not found in this genome: DotC (COG6034), DotD (COG6035), DotE (COG6036), DotF (COG6037), DotH (COG6038), DotN (COG6039)

Pathway or system: Type IVB secretion/DNA transfer system.
